Organism: Phalaenopsis equestris
Source: PlantRegMap

Genes with the motif in their promoter (287):
PEQU_00008, PEQU_00131, PEQU_00223, PEQU_00255, PEQU_00403, PEQU_00460, PEQU_00499, PEQU_00837, PEQU_00937, PEQU_01014, PEQU_01194, PEQU_01211, PEQU_01256, PEQU_01313, PEQU_01421, PEQU_01432, PEQU_01460, PEQU_01534, PEQU_01634, PEQU_01690, PEQU_01747, PEQU_01954, PEQU_02006, PEQU_02209, PEQU_02465,
PEQU_02471, PEQU_02568, PEQU_02582, PEQU_02679, PEQU_02928, PEQU_02979, PEQU_02983, PEQU_03074, PEQU_03096, PEQU_03172, PEQU_03277, PEQU_03442, PEQU_03661, PEQU_03891, PEQU_04215, PEQU_04223, PEQU_04278, PEQU_04371, PEQU_04600, PEQU_04693, PEQU_04779, PEQU_04799, PEQU_04816, PEQU_04990, PEQU_05276,
PEQU_05358, PEQU_05588, PEQU_05873, PEQU_05899, PEQU_06090, PEQU_06137, PEQU_06150, PEQU_06360, PEQU_06628, PEQU_06734, PEQU_06809, PEQU_06937, PEQU_07444, PEQU_07512, PEQU_08006, PEQU_08055, PEQU_08218, PEQU_08309, PEQU_08832, PEQU_09302, PEQU_09390, PEQU_09475, PEQU_09541, PEQU_09581, PEQU_09703,
PEQU_10186, PEQU_10215, PEQU_10612, PEQU_10613, PEQU_10825, PEQU_10955, PEQU_11243, PEQU_11286, PEQU_11431, PEQU_11940, PEQU_11986, PEQU_12027, PEQU_12178, PEQU_12383, PEQU_12464, PEQU_12559, PEQU_12977, PEQU_13461, PEQU_13589, PEQU_13617, PEQU_13778, PEQU_13821, PEQU_14060, PEQU_14127, PEQU_14667,
PEQU_14694, PEQU_15066, PEQU_15311, PEQU_15462, PEQU_15810, PEQU_15812, PEQU_15831, PEQU_16012, PEQU_16065, PEQU_16117, PEQU_16150, PEQU_16152, PEQU_16522, PEQU_16532, PEQU_16805, PEQU_16825, PEQU_16876, PEQU_16995, PEQU_17270, PEQU_17780, PEQU_17783, PEQU_18066, PEQU_18287, PEQU_18350, PEQU_18429,
PEQU_18435, PEQU_18783, PEQU_18806, PEQU_18970, PEQU_18991, PEQU_19070, PEQU_19220, PEQU_19221, PEQU_19568, PEQU_19639, PEQU_19667, PEQU_19668, PEQU_19719, PEQU_19740, PEQU_19758, PEQU_19809, PEQU_19905, PEQU_20021, PEQU_20260, PEQU_20368, PEQU_20524, PEQU_20737, PEQU_20907, PEQU_21120, PEQU_21448,
PEQU_21568, PEQU_21751, PEQU_21880, PEQU_21934, PEQU_22028, PEQU_22031, PEQU_22053, PEQU_22457, PEQU_22474, PEQU_22493, PEQU_23027, PEQU_23142, PEQU_23189, PEQU_23296, PEQU_23638, PEQU_23878, PEQU_24053, PEQU_24069, PEQU_24158, PEQU_24160, PEQU_24423, PEQU_24636, PEQU_24712, PEQU_24981, PEQU_25085,
PEQU_25309, PEQU_25659, PEQU_26228, PEQU_26675, PEQU_26997, PEQU_27048, PEQU_27105, PEQU_27683, PEQU_27785, PEQU_27851, PEQU_27858, PEQU_27876, PEQU_27976, PEQU_27995, PEQU_28021, PEQU_28332, PEQU_28811, PEQU_29227, PEQU_29358, PEQU_29453, PEQU_29592, PEQU_29644, PEQU_29685, PEQU_29809, PEQU_30251,
PEQU_30322, PEQU_30524, PEQU_30620, PEQU_30677, PEQU_30690, PEQU_30841, PEQU_31001, PEQU_31042, PEQU_31164, PEQU_31197, PEQU_31233, PEQU_31363, PEQU_31717, PEQU_31731, PEQU_31797, PEQU_31813, PEQU_31948, PEQU_32011, PEQU_32384, PEQU_32463, PEQU_32529, PEQU_32534, PEQU_32582, PEQU_32630, PEQU_32697,
PEQU_32864, PEQU_33230, PEQU_33268, PEQU_33459, PEQU_33654, PEQU_33820, PEQU_34090, PEQU_34108, PEQU_34743, PEQU_34856, PEQU_35203, PEQU_35293, PEQU_35599, PEQU_35958, PEQU_36068, PEQU_36500, PEQU_36501, PEQU_36552, PEQU_36691, PEQU_37288, PEQU_37408, PEQU_37473, PEQU_37573, PEQU_37647, PEQU_37677,
PEQU_37890, PEQU_38015, PEQU_38053, PEQU_38160, PEQU_38215, PEQU_38365, PEQU_38532, PEQU_38553, PEQU_38698, PEQU_38923, PEQU_39006, PEQU_39010, PEQU_39475, PEQU_39506, PEQU_39524, PEQU_39679, PEQU_39866, PEQU_40060, PEQU_40158, PEQU_40207, PEQU_40245, PEQU_40289, PEQU_40389, PEQU_40526, PEQU_40600,
PEQU_40695, PEQU_41311, PEQU_41555, PEQU_41622, PEQU_41769, PEQU_41836, PEQU_42007, PEQU_42040, PEQU_42105, PEQU_42190, PEQU_42231, PEQU_42284

Regulon: PEQU_26724 targets
